Poly-(R)-3-hydroxybutanoate biosynthesis in Solilutibacter oculi

Class: Biopolymer metabolism. Proteins placed by automatic annotation (unreviewed entries).

Other members. Genes: DCD74_03565 (A0A344J4C9), DCD74_03570 (A0A344J4D0)
